# Lipid metabolism > glycerolipid biosynthesis > phosphatidylglycerol > phosphatidylglycerophosphate phosphatase (PTPMT)

Organism: Beta vulgaris
Source: MapMan bin assignment (PLAZA 5.0)

Genes assigned to this bin (2):
- EL10Ac5g12324
- EL10Ac8g18351

Identifier: 5.2.7.4
Parent bin: Lipid metabolism > glycerolipid biosynthesis > phosphatidylglycerol
